Beta-ketoadipate pathway in Lutimaribacter pacificus

Class: Aromatic compound metabolism. Proteins placed by automatic annotation (unreviewed entries).

Sub-pathway: 5-oxo-4,5-dihydro-2-furylacetate from catechol
Step 3 of 3: muconolactone Delta-isomerase (EC 5.3.3.4). Genes: SAMN05444142_10812 (A0A1H0L8Y2)
  (S)-muconolactone = (4,5-dihydro-5-oxofuran-2-yl)-acetate [RHEA:12348]
